# Thiamine metabolism - Pseudonocardia dioxanivorans
KEGG pathway pdx00730
Organism: Pseudonocardia dioxanivorans (Prokaryotes > Bacteria > Actinomycetota > Pseudonocardia)
Derived from the reference map by orthology, which does not show that the pathway is active here.
Class: Metabolism > Metabolism of cofactors and vitamins

[Thiamine biosynthesis, prokaryotes, AIR (+ DXP/glycine) => TMP/TPP (module M00895, partly present)]
(1) Sulfur-carrier protein => Adenylyl-[sulfur-carrier protein]. Reaction R07459. No gene is listed for this step.
(2) Adenylyl-[sulfur-carrier protein] => Thiocarboxy-[sulfur-carrier protein]. Reaction R07461. No gene is listed for this step.
(3) New starting compound: Glycine => Iminoglycine. Glycine + Oxygen <=> Iminoglycine + Hydrogen peroxide (R07463, EC 1.4.3.19). Catalysed by glycine oxidase: Psed_5744.
(4) 1-Deoxy-D-xylulose 5-phosphate + Iminoglycine + Thiocarboxy-[sulfur-carrier protein] => 2-[(2R,5Z)-2-Carboxy-4-methylthiazol-5(2H)-ylidene]ethyl phosphate. 1-Deoxy-D-xylulose 5-phosphate + Iminoglycine + Thiocarboxy-[sulfur-carrier protein] <=> 2-[(2R,5Z)-2-Carboxy-4-methylthiazol-5(2H)-ylidene]ethyl phosphate + Sulfur-carrier protein + 2 H2O (R10247, EC 2.8.1.10). Catalysed by thiazole synthase: Psed_5742.
(5) 2-[(2R,5Z)-2-Carboxy-4-methylthiazol-5(2H)-ylidene]ethyl phosphate => 2-(2-Carboxy-4-methylthiazol-5-yl)ethyl phosphate. Reaction R09977. No gene is listed for this step.
(6) New starting compound: Aminoimidazole ribotide => 4-Amino-2-methyl-5-(phosphooxymethyl)pyrimidine. Aminoimidazole ribotide + S-Adenosyl-L-methionine <=> 4-Amino-2-methyl-5-(phosphooxymethyl)pyrimidine + 5'-Deoxyadenosine + L-Methionine + Formate + CO (R03472, EC 4.1.99.17). Catalysed by phosphomethylpyrimidine synthase: Psed_6168.
(7) 4-Amino-2-methyl-5-(phosphooxymethyl)pyrimidine => 4-Amino-5-hydroxymethyl-2-methylpyrimidine diphosphate. ATP + 4-Amino-2-methyl-5-(phosphooxymethyl)pyrimidine <=> ADP + 4-Amino-5-hydroxymethyl-2-methylpyrimidine diphosphate (R04509, EC 2.7.4.7). Catalysed by hydroxymethylpyrimidine/phosphomethylpyrimidine kinase: Psed_5700.
(8) 4-Amino-5-hydroxymethyl-2-methylpyrimidine diphosphate + 2-(2-Carboxy-4-methylthiazol-5-yl)ethyl phosphate => Thiamin monophosphate. 4-Amino-5-hydroxymethyl-2-methylpyrimidine diphosphate + 2-(2-Carboxy-4-methylthiazol-5-yl)ethyl phosphate <=> Thiamin monophosphate + Diphosphate + CO2 (R10712, EC 2.5.1.3). Catalysed by thiamine-phosphate pyrophosphorylase: Psed_5745.
(9) Thiamin monophosphate => Thiamin diphosphate. ATP + Thiamin monophosphate <=> ADP + Thiamin diphosphate (R00617, EC 2.7.4.16). Catalysed by thiamine-monophosphate kinase: Psed_4791.

[Thiamine salvage pathway, HMP/HET => TMP (module M00899, partly present)]
(1) 5-(2-Hydroxyethyl)-4-methylthiazole => 4-Methyl-5-(2-phosphooxyethyl)thiazole. Reaction R04448. No gene is listed for this step.
(2) New starting compound: 4-Amino-5-hydroxymethyl-2-methylpyrimidine => 4-Amino-2-methyl-5-(phosphooxymethyl)pyrimidine. ATP + 4-Amino-5-hydroxymethyl-2-methylpyrimidine <=> ADP + 4-Amino-2-methyl-5-(phosphooxymethyl)pyrimidine (R03471, EC 2.7.1.49). Catalysed by hydroxymethylpyrimidine/phosphomethylpyrimidine kinase: Psed_5700.
(3) 4-Amino-2-methyl-5-(phosphooxymethyl)pyrimidine => 4-Amino-5-hydroxymethyl-2-methylpyrimidine diphosphate. Reaction R04509 (Psed_5700), as in step 7 of module M00895.
(4) 4-Amino-5-hydroxymethyl-2-methylpyrimidine diphosphate + 4-Methyl-5-(2-phosphooxyethyl)thiazole => Thiamin monophosphate. 4-Amino-5-hydroxymethyl-2-methylpyrimidine diphosphate + 4-Methyl-5-(2-phosphooxyethyl)thiazole <=> Diphosphate + Thiamin monophosphate (R03223, EC 2.5.1.3). Catalysed by thiamine-phosphate pyrophosphorylase: Psed_5745.

[Further reactions]
- Thiamin monophosphate => Thiamine. Thiamin monophosphate + H2O <=> Thiamine + Orthophosphate (R02135, EC 3.1.3.100). Catalysed by ribosome biogenesis GTPase / thiamine phosphate phosphatase: Psed_5162.
- Thiamin diphosphate => Thiamin monophosphate. Thiamin diphosphate + H2O <=> Thiamin monophosphate + Orthophosphate (R00615, EC 3.6.1.-). Catalysed by ribosome biogenesis GTPase / thiamine phosphate phosphatase: Psed_5162.
- Thiamin diphosphate => Thiamin triphosphate. Thiamin diphosphate + ADP <=> Thiamin triphosphate + AMP (R11319, EC 2.7.4.3). Catalysed by adenylate kinase: Psed_5408.
- Thiamine => 4-Amino-5-hydroxymethyl-2-methylpyrimidine + 5-(2-Hydroxyethyl)-4-methylthiazole. Thiamine + H2O <=> 4-Amino-5-hydroxymethyl-2-methylpyrimidine + 5-(2-Hydroxyethyl)-4-methylthiazole + H+ (R02133, EC 3.5.99.2). Catalysed by thiaminase (transcriptional activator TenA): Psed_5477.
- 4-Amino-5-aminomethyl-2-methylpyrimidine => 4-Amino-5-hydroxymethyl-2-methylpyrimidine. 4-Amino-5-aminomethyl-2-methylpyrimidine + H2O <=> 4-Amino-5-hydroxymethyl-2-methylpyrimidine + Ammonia (R09993, EC 3.5.99.2). Catalysed by thiaminase (transcriptional activator TenA): Psed_5477.
- D-Glyceraldehyde 3-phosphate + Pyruvate => 1-Deoxy-D-xylulose 5-phosphate. Pyruvate + D-Glyceraldehyde 3-phosphate <=> 1-Deoxy-D-xylulose 5-phosphate + CO2 (R05636, EC 2.2.1.7). Catalysed by 1-deoxy-D-xylulose-5-phosphate synthase: Psed_2888.
- [Enzyme]-cysteine + L-Cysteine => [Enzyme]-S-sulfanylcysteine. [Enzyme]-cysteine + L-Cysteine <=> [Enzyme]-S-sulfanylcysteine + L-Alanine (R07460, EC 2.8.1.7). Catalysed by cysteine desulfurase: Psed_1775.
